Coenzyme F0 biosynthesis in Nocardioides lianchengensis

Class: Cofactor biosynthesis. Proteins placed by automatic annotation (unreviewed entries).

Member: 5-amino-6-(D-ribitylamino)uracil--L-tyrosine 4-hydroxyphenyl transferase (EC 2.5.1.147); 7,8-didemethyl-8-hydroxy-5-deazariboflavin synthase (EC 4.3.1.32). Genes: SAMN05421872_101247 (A0A1G6IQY7)
  5-amino-6-(D-ribitylamino)uracil + L-tyrosine + S-adenosyl-L-methionine = 5-amino-5-(4-hydroxybenzyl)-6-(D-ribitylimino)-5,6-dihydrouracil + 2-iminoacetate + 5'-deoxyadenosine + L-methionine + H(+) [RHEA:55200]
  5-amino-5-(4-hydroxybenzyl)-6-(D-ribitylimino)-5,6-dihydrouracil + S-adenosyl-L-methionine = 7,8-didemethyl-8-hydroxy-5-deazariboflavin + 5'-deoxyadenosine + L-methionine + NH4(+) + H(+) [RHEA:55204]
